AGORA2 Bacteroides gallinarum DSM 18171 JCM 13658: genome-scale metabolic model of Bacteroides gallinarum DSM 18171 JCM 13658 (version 2.01)
AGORA2 reconstructs the metabolism of human-associated microbes: drafts from KBase/ModelSEED refined with the DEMETER pipeline (Heinken et al. 2023, PMID 36658342).

The model has 1909 reactions, 1718 metabolites and 467 genes. Metabolites by compartment: cytosol 854, extracellular space 432, periplasm 432.

Subsystems (reactions, genes):
- Transport, periplasmatic: 537, 0
- Exchange/demand reaction: 440, 100
- Drug metabolism: 176, 2
- Glycerophospholipid metabolism: 113, 15
- Fatty acid synthesis: 102, 8
- Nucleotide interconversion: 44, 25
- Lipopolysaccharide biosynthesis: 30, 10
- Glycolysis/gluconeogenesis: 22, 20
- Pentose phosphate pathway: 22, 16
- Valine, leucine, and isoleucine metabolism: 19, 7
- Folate metabolism: 19, 15
- Peptide metabolism: 18, 3
- Vitamin B12 metabolism: 17, 8
- Citric acid cycle: 16, 12
- Aminosugar metabolism: 15, 25
- Cell wall biosynthesis: 15, 9
- Arginine and proline metabolism: 13, 13
- Glycine, serine, alanine, and threonine metabolism: 13, 11
- Pyruvate metabolism: 12, 11
- Ubiquinone and other terpenoid-quinone biosynthesis: 12, 0
- Histidine metabolism: 12, 11
- Terpenoid backbone biosynthesis: 12, 4
- NAD metabolism: 12, 12
- Methionine and cysteine metabolism: 11, 11
- Vitamin B2 metabolism: 11, 12
- Pyrimidine synthesis: 10, 13
- Fructose and mannose metabolism: 10, 7
- CoA synthesis: 9, 6
- Purine synthesis: 9, 10
- Tryptophan metabolism: 9, 6
- Reactions with no subsystem: 9, 1
- Pyrimidine catabolism: 9, 7
- Purine catabolism: 8, 8
- Pentose and glucuronate interconversions: 8, 8
- Thiamine metabolism: 8, 8
- Alanine and aspartate metabolism: 8, 8
- Vitamin B6 metabolism: 7, 6
- Starch and sucrose metabolism: 7, 5
- Phenylalanine metabolism: 7, 7
- Propanoate metabolism: 6, 9
- Glutamate metabolism: 6, 6
- Glyoxylate and dicarboxylate metabolism: 5, 4
- Galactose metabolism: 5, 11
- Beta-alanine metabolism: 4, 2
- Nucleotide salvage pathway: 4, 3
- Biotin metabolism: 4, 5
- Cholesterol metabolism: 4, 2
- Unassigned: 4, 6
- Fatty acid oxidation: 3, 4
- Urea cycle: 3, 2
- Plant polysaccharide degradation: 3, 0
- Inositol phosphate metabolism: 3, 1
- Glutathione metabolism: 2, 3
- Lysine metabolism: 2, 1
- Nucleotide sugar metabolism: 2, 1
- Oxidative phosphorylation: 2, 0
- Others: 2, 2
- Sulfur metabolism: 2, 3
- ROS detoxification: 2, 3
- Aminobenzoate degradation: 1, 3
- Phosphonate and phosphinate metabolism: 1, 1
- Benzoate degradation: 1, 2
- Heme synthesis: 1, 1
- Heparan sulfate degradation: 1, 3
- tRNA Charging: 1, 1
- Tetrahydrobiopterin metabolism: 1, 1
- Miscellaneous: 1, 1
- Butanoate metabolism: 1, 1
- Tyrosine metabolism: 1, 4